N-acetylneuraminate degradation in Streptococcus oralis subsp. dentisani

Class: Amino-sugar metabolism. Proteins placed by automatic annotation (unreviewed entries).

Sub-pathway: D-fructose 6-phosphate from N-acetylneuraminate
Step 3 of 5: N-acylglucosamine-6-phosphate 2-epimerase (EC 5.1.3.9). Genes: nanE (CYK16_07910, A0A2I1UCN1), nanE (CYK16_06095, A0A2I1UDP4)
  an N-acyl-D-glucosamine 6-phosphate = an N-acyl-D-mannosamine 6-phosphate [RHEA:23932]
Step 5 of 5: glucosamine-6-phosphate deaminase (EC 3.5.99.6). Genes: nagB (CYK16_06705, A0A2I1UE76)
  alpha-D-glucosamine 6-phosphate + H2O = beta-D-fructose 6-phosphate + NH4(+) [RHEA:12172]
